Homologous recombination - Enterococcus cecorum
KEGG pathway ecec03440
Organism: Enterococcus cecorum (Prokaryotes > Bacteria > Bacilli > Enterococcus)
Genes are placed on KEGG's reference pathway by orthology. The organism may not use every step.
Class: Genetic Information Processing > Replication and repair

Homologous recombination (HR) is essential for the accurate repair of DNA double-strand breaks (DSBs), potentially lethal lesions. HR takes place in the late S-G2 phase of the cell cycle and involves the generation of a single-stranded region of DNA, followed by strand invasion, formation of a Holliday junction, DNA synthesis using the intact strand as a template, branch migration and resolution. It is investigated that RecA/Rad51 family proteins play a central role. The breast cancer susceptibility protein Brca2 and the RecQ helicase BLM (Bloom syndrome mutated) are tumor suppressors that maintain genome integrity, at least in part, through HR.

[Genes]
* recJ (NCTC12421_01257): single-stranded-DNA-specific exonuclease RecJ [K07462; EC 3.1.-.-]
* ssb (NCTC12421_00015): single-stranded DNA-binding protein [K03111]
* ssb-2 (NCTC12421_01843): single-strand binding protein [K03111]
* recF (NCTC12421_00009): recombination protein F, RecF [K03629]
* recO (NCTC12421_00909): DNA repair protein RecO [K03584]
* recR (NCTC12421_01812): recombination protein RecR [K06187]
* recA (NCTC12421_00086): recombination protein A [K03553]
* polA (NCTC12421_01175): DNA polymerase I [K02335; EC 2.7.7.7]
* ruvA (NCTC12421_02023): Holliday junction DNA helicase RuvA [K03550]
* ruvB (NCTC12421_02022): Holliday junction DNA helicase RuvB [K03551; EC 5.6.2.4]
* recG (NCTC12421_02158): ATP-dependent DNA helicase RecG [K03655; EC 5.6.2.4]
* recD (NCTC12421_00615): RecD/TraA family helicase [K03581; EC 3.1.11.5]
* dnaE (NCTC12421_01603): DNA polymerase III subunit alpha [K02337; EC 2.7.7.7]
* polC_1 (NCTC12421_01451): DNA polymerase III, alpha subunit, Gram-positive type [K03763; EC 2.7.7.7]
* dnaN (NCTC12421_00002): DNA polymerase III, beta subunit [K02338; EC 2.7.7.7]
* dnaX_2 (NCTC12421_01814): DNA polymerase III, subunit gamma and tau [K02343; EC 2.7.7.7]
* NCTC12421_01319: DNA polymerase III subunit delta [K02340; EC 2.7.7.7]
* dnaX_1 (NCTC12421_01809): DNA polymerase III, delta' subunit [K02341; EC 2.7.7.7]
* polC_2 (NCTC12421_01847): DNA polymerase III polC-type [K02342; EC 2.7.7.7]
* priA (NCTC12421_02279): primosomal protein N' [K04066; EC 5.6.2.4]
